Pathway: Naphthalene degradation - Kocuria marina subsp. indica
KEGG pathway kii00626
Organism: Kocuria marina subsp. indica (Prokaryotes > Bacteria > Actinomycetota > Kocuria)
Derived from the reference map by orthology, which does not show that the pathway is active here.
Only part of this genome's gene assignments is listed here.
Class: Metabolism > Xenobiotics biodegradation and metabolism

## Reactions
1-Hydroxymethylnaphthalene => 1-Naphthaldehyde. 1-Hydroxymethylnaphthalene + NAD+ <=> 1-Naphthaldehyde + NADH + H+ (R06917, EC 1.1.1.1). Catalysed by alcohol dehydrogenase, propanol-preferring: KocCE7_01210.
(2-Naphthyl)methanol => 2-Naphthaldehyde. (2-Naphthyl)methanol + NAD+ <=> 2-Naphthaldehyde + NADH + H+ (R06927, EC 1.1.1.1). Catalysed by alcohol dehydrogenase, propanol-preferring: KocCE7_01210.
